One subsystem of AGORA2 Odoribacter laneus YIT 12061, a genome-scale metabolic model of Odoribacter laneus YIT 12061, version 2.01: 5 reactions and 13 genes.
Reactions are grouped by the subsystem they have in other AGORA2 strains.

- 2-Dehydro-3-deoxy-D-galactonate 6-phosphate ⇌ Glyceraldehyde 3-phosphate + Pyruvate in the cytoplasm. 2-dehydro-3-deoxy-6-phosphogalactonate aldolase (EC 4.1.2.21), encoded by g.27487.CDS.2233. MetaNetX MNXR55208.
- D-Glucose 1-phosphate + H+ + UTP ⇌ Diphosphate + UDPglucose in the cytoplasm. UTP-Glucose-1-Phosphate Uridylyltransferase (EC 2.7.7.9), no gene assigned. MetaNetX MNXR69105.
- UDPglucose ⇌ UDP-D-galactose(2-) in the cytoplasm. UDPglucose 4-Epimerase (EC 5.1.3.2), encoded by g.27487.CDS.2504 or g.27487.CDS.3010 or g.27487.CDS.126. KEGG R00291; MetaNetX MNXR105057.
- H2O + Lactose → D-Galactose + D-glucose in the cytoplasm. b-galactosidase (EC 3.2.1.23), encoded by g.27487.CDS.3118 or g.27487.CDS.1362 or g.27487.CDS.2479 or g.27487.CDS.1866 or g.27487.CDS.2674 or g.27487.CDS.331 or g.27487.CDS.2331 or g.27487.CDS.1529 or g.27487.CDS.2674 or g.27487.CDS.1529 or g.27487.CDS.2331 or g.27487.CDS.331 or g.27487.CDS.1362 or g.27487.CDS.3118 or g.27487.CDS.2479 or g.27487.CDS.1866. MetaNetX MNXR93705.
- ATP + D-Galactose → ADP + D-galactopyranose 1-phosphate + H+ in the cytoplasm. Galactokinase (EC 2.7.1.6), encoded by g.27487.CDS.1151. MetaNetX MNXR32659.

Genes: g.27487.CDS.2233, g.27487.CDS.1151, g.27487.CDS.3118, g.27487.CDS.1362, g.27487.CDS.2479, g.27487.CDS.1866, g.27487.CDS.2674, g.27487.CDS.331, g.27487.CDS.2331, g.27487.CDS.1529, g.27487.CDS.2504, g.27487.CDS.3010, g.27487.CDS.126

Subsystem: Galactose metabolism